A KEGG organism pathway
Organism: Pseudozyma flocculosa (Eukaryotes > Fungi > Basidiomycetes > Ustilaginomycetes)
The steps and any description are KEGG's general ones. This genome's genes are matched to them by orthology.

Interactions and regulation (reference wiring, genes placed by orthology):
- Sirolimus (JAN/USAN/INN) is linked to PFL1_06580 [MTOR] (relation type not given).
- PFL1_06580 [MTOR] activates the complex of PFL1_02518 [SNRPD3] + PFL1_03947 [SIN3A].
- PFL1_00558 [SSK1] indirectly activates PFL1_03022 [PBS2].
- PFL1_03022 [PBS2] activates PFL1_01702 [P38] by phosphorylation.
- PFL1_01702 [P38] indirectly activates PFL1_06416 [CSNK2A]/PFL1_01919 [CSNK2B]/PFL1_02335 [CSNK2B].
- PFL1_00719 [FIS1] activates PFL1_05418 [DNM1L].
- PFL1_05418 [DNM1L] activates PFL1_06548 [ATG11].
- The complex of PFL1_02954 [MDM34] + PFL1_04069 [MDM10] + PFL1_05925 [MDM12] + PFL1_01224 [MMM1] activates PFL1_05418 [DNM1L].

Genes:
- PFL1_06580: hypothetical protein [K07203; EC 2.7.11.1]
- PFL1_02518: hypothetical protein [K11088]
- PFL1_03947: hypothetical protein [K11644]
- PFL1_04472: hypothetical protein [K08294; EC 2.7.12.2]
- PFL1_00558: hypothetical protein [K11233]
- PFL1_03022: hypothetical protein [K11227; EC 2.7.12.2]
- PFL1_01702: hypothetical protein [K04441; EC 2.7.11.24]
- PFL1_06416: hypothetical protein [K03097; EC 2.7.11.1]
- PFL1_01919: hypothetical protein [K03115]
- PFL1_02335: hypothetical protein [K03115]
- PFL1_00719: hypothetical protein [K17969]
- PFL1_05418: hypothetical protein [K17065; EC 3.6.5.5]
- PFL1_06548: hypothetical protein [K08330]
- PFL1_02954: hypothetical protein [K17775]
- PFL1_04069: hypothetical protein [K17774]
- PFL1_05925: hypothetical protein [K17765]
- PFL1_01224: hypothetical protein [K17764]
- PFL1_05134: hypothetical protein [K08341]
- PFL1_04724: hypothetical protein [K08269; EC 2.7.11.1]
- PFL1_04396: hypothetical protein [K19708; EC 3.1.3.16, 3.1.3.43]
- PFL1_06420: hypothetical protein [K00889; EC 2.7.1.68]
- PFL1_00955: hypothetical protein [K02332; EC 2.7.7.7]
- PFL1_03854: hypothetical protein [K17800]
- PFL1_04989: hypothetical protein [K17800]
- PFL1_04117: hypothetical protein [K11841; EC 3.4.19.12]

This pathway is Mitophagy - yeast - Pseudozyma flocculosa.
KEGG pathway pfp04139
Class: Cellular Processes > Transport and catabolism

Mitophagy, which refers to the selective elimination of impaired or excessive mitochondria, is considered to be the main mechanism for mitochondria quality and quantity control. In yeast, oxidative stress or inhibition of TOR induces expression of Agt32, the indispensable mitochondrial outer membrane receptor. Direct phosphorylation of Atg32 by CK2 triggers mitophagy, and two mitogen-activated protein kinase (MAPK) signal transduction pathways are also important in this process. Atg11 is an adaptor protein for selective autophagy, and recruits the cargo to the phagophore assembly site (PAS), where the autophagosome is generated. Then Atg32-Atg8 interaction enhances the formation of the autophagosome surrounding the mitochondria, which finally fuses with vacuoles for degradation. Atg32-Atg11 interaction may also be regulated by Yme1-mediated processing of Atg32, as well as by mitochondrial fission machinery. Some factors have been suggested to positively or negatively regulate the mitophagy via different mechanisms, including Atg1, Atg33, Mss4, Fmc1, Mdm38, Mip1, and Ubp3-Bre5 deubiquitination complex.
